Organism: Bordetella genomosp. 9. Proteins placed by automatic annotation (unreviewed entries).

Sub-pathway: precorrin-2 from uroporphyrinogen III
Step 1 of 1: uroporphyrinogen-III C-methyltransferase (EC 2.1.1.107); precorrin-2 dehydrogenase (EC 1.3.1.76); sirohydrochlorin ferrochelatase (EC 4.99.1.4). Genes: cysG (CAL13_17285, A0A1W6Z356), cysG (CAL26_04090, A0A261RQE0)
  uroporphyrinogen III + 2 S-adenosyl-L-methionine = precorrin-2 + 2 S-adenosyl-L-homocysteine + H(+) [RHEA:32459]
  precorrin-2 + NAD(+) = sirohydrochlorin + NADH + 2 H(+) [RHEA:15613]
  siroheme + 2 H(+) = sirohydrochlorin + Fe(2+) [RHEA:24360]

Pathway: adenosylcobalamin biosynthesis (cofactor biosynthesis) in Bordetella genomosp. 9.
